One subsystem of EMBL GEMs Rothia nasimurium PT 32, a genome-scale metabolic model of Rothia nasimurium PT 32: 6 reactions and 6 genes.
The model file names no subsystems; reactions are grouped by the subsystem or pathway that their identifiers have in BiGG, VMH, KEGG or MetaCyc, so a group may be only a fragment of its pathway.

reaction | equation | compartment | EC | gene rule | PMID
4 hydroxyphenylacetate 3 monooxygenase nadh | H+ + NADH + O2 + 4-Hydroxyphenylacetate -> H2O + NAD+ + 3-4-Dihydroxyphenylacetate | cytosol | 1.14.14.9 | WP_083092908.1 | -
3 4 dihydroxyphenylacetate 2 3 dioxygenase | O2 + 3-4-Dihydroxyphenylacetate -> H+ + 2-Hydroxy-5-carboxymethylmuconate-Semialdehyde | cytosol | 1.13.11.15 | - | -
4 carboxy 2 hydroxymuconate 6 semialdehyde dehydrogenase | H2O + NAD+ + 2-Hydroxy-5-carboxymethylmuconate-Semialdehyde -> 2 H+ + NADH + 5-Carboxymethyl-2-hydroxymuconate | cytosol | 1.2.1.60 | WP_083091903.1 | -
5 carboxy 2 oxohept 3 enedioate decarboxylation | H+ + 5-Carboxy-2-oxohept-3-enedioate -> CO2 + 2-Hydroxyhepta-2-4-dienedioate | cytosol | - | WP_083091126.1 | -
2hh24dd hydratase | H2O + 2-Hydroxyhepta-2-4-dienedioate -> 4-Hydroxy-2-ketopimelate | cytosol | - | WP_083091318.1 or WP_083091905.1 | -
4h2kpi Lyase | 4-Hydroxy-2-ketopimelate -> Pyruvate + Succinic semialdehyde | cytosol | 4.1.2.52 | WP_083091944.1 | -

Genes: WP_083091318.1, WP_083091905.1, WP_083091944.1, WP_083091903.1, WP_083092908.1, WP_083091126.1

Subsystem: 4 hydroxyphenylacetate catabolism